# Photosynthesis > photophosphorylation > photosystem II > photosynthetic acclimation > acclimation factor activities > acclimation factor (MPH2)

Organism: Cucumis sativus L.
Source: MapMan bin assignment (PLAZA 5.0)

Genes assigned to this bin (1):
- CsaV3_2G002980

Identifier: 1.1.1.5.5.1
Parent bin: Photosynthesis > photophosphorylation > photosystem II > photosynthetic acclimation > acclimation factor activities
